Pantothenate and CoA biosynthesis - Candidatus Profftia lariciata
KEGG pathway plar00770
Organism: Candidatus Profftia lariciata (Prokaryotes > Bacteria > Enterobacteria > Profftia)
Derived from the reference map by orthology, which does not show that the pathway is active here.
Class: Metabolism > Metabolism of cofactors and vitamins

[Coenzyme A biosynthesis, pantothenate => CoA (module M00120, partly present)]
(1) Pantothenate => D-4'-Phosphopantothenate. ATP + Pantothenate <=> ADP + D-4'-Phosphopantothenate (R03018, EC 2.7.1.33). Catalysed by type I pantothenate kinase: coaA (GII40_00074).
(2) D-4'-Phosphopantothenate => (R)-4'-Phosphopantothenoyl-L-cysteine. Reaction R04230 or R04231. No gene is listed for this step.
(3) (R)-4'-Phosphopantothenoyl-L-cysteine => Pantetheine 4'-phosphate. Reaction R03269. No gene is listed for this step.
(4) Pantetheine 4'-phosphate <=> Dephospho-CoA. ATP + Pantetheine 4'-phosphate <=> Diphosphate + Dephospho-CoA (R03035, EC 2.7.7.3). Catalysed by pantetheine-phosphate adenylyltransferase: coaD (GII40_00127).
(5) Dephospho-CoA => CoA. ATP + Dephospho-CoA <=> ADP + CoA (R00130, EC 2.7.1.24). Catalysed by dephospho-CoA kinase: coaE (GII40_00182).

[Further reactions]
- CoA + Apo-[acyl-carrier protein] => Acyl-carrier protein + Adenosine 3',5'-bisphosphate. CoA + Apo-[acyl-carrier protein] <=> Adenosine 3',5'-bisphosphate + Acyl-carrier protein (R01625, EC 2.7.8.7). Catalysed by holo-[acyl-carrier protein] synthase: acpS (GII40_00027).
- Pantetheine => Pantetheine 4'-phosphate. ATP + Pantetheine <=> ADP + Pantetheine 4'-phosphate (R02971, EC 2.7.1.33). Catalysed by type I pantothenate kinase: coaA.
- N-((R)-Pantothenoyl)-L-cysteine => (R)-4'-Phosphopantothenoyl-L-cysteine. ATP + N-((R)-Pantothenoyl)-L-cysteine <=> ADP + (R)-4'-Phosphopantothenoyl-L-cysteine (R04391, EC 2.7.1.33). Catalysed by type I pantothenate kinase: coaA.
